AGORA2 Streptococcus pasteurianus ATCC 43144: Transport, extracellular (part 1 of 3)
Organism: Streptococcus pasteurianus ATCC 43144
447 reactions and 112 genes.

reaction | equation | compartment | EC | gene rule | PMID
1HIBUPGLU_St: Transport of D-Glucuronate (in),1-hydroxy S-ibuprofen-glucuronide | 1-hydroxy S-ibuprofen-glucuronide [extracellular space] => 1-hydroxy S-ibuprofen-glucuronide [cytosol] | several | - | 981540.3.971.peg | -
1HIBUP_Ste: beta-glucuronidase reaction product export,1-hydroxy S-ibuprofen | 1-hydroxy S-ibuprofen [cytosol] => 1-hydroxy S-ibuprofen [extracellular space] | several | - | - | -
1HMDGLUCt: transport of D-Glucuronate 1-OH-midazolam-glucuronide | 1-OH-midazolam-glucuronide [extracellular space] => 1-OH-midazolam-glucuronide [cytosol] | several | - | 981540.3.971.peg | -
1OHMDZte: beta-glucuronidase reaction product export 1-OH-midazolam | 1-OH-midazolam [cytosol] => 1-OH-midazolam [extracellular space] | several | - | - | -
2HATVACIDGLUCt: transport of D-Glucuronate 2-hydroxy-atorvastatin-acyl-glucuronide | 2-hydroxy-atorvastatin-acyl-glucuronide [extracellular space] => 2-hydroxy-atorvastatin-acyl-glucuronide [cytosol] | several | - | 981540.3.971.peg | -
2HATVACIDte: beta-glucuronidase reaction product export 2-hydroxy-atorvastatin-acid / ortho-hydroxy-atorvastatin acid | 2-hydroxy-atorvastatin-acid / ortho-hydroxy-atorvastatin acid [cytosol] => 2-hydroxy-atorvastatin-acid / ortho-hydroxy-atorvastatin acid [extracellular space] | several | - | - | -
2HATVLACGLUCt: transport of D-Glucuronate 2-hydroxy-atorvastatin-lactone-glucuronide | 2-hydroxy-atorvastatin-lactone-glucuronide [extracellular space] => 2-hydroxy-atorvastatin-lactone-glucuronide [cytosol] | several | - | 981540.3.971.peg | -
2HATVLACte: beta-glucuronidase reaction product export 2-hydroxy-atorvastatin-lactone / ortho-hydroxy-atorvastatin lactone | 2-hydroxy-atorvastatin-lactone / ortho-hydroxy-atorvastatin lactone [cytosol] => 2-hydroxy-atorvastatin-lactone / ortho-hydroxy-atorvastatin lactone [extracellular space] | several | - | - | -
2HIBUPGLU_St: Transport of D-Glucuronate (in),2-hydroxy S-ibuprofen-glucuronide | 2-hydroxy S-ibuprofen-glucuronide [extracellular space] => 2-hydroxy S-ibuprofen-glucuronide [cytosol] | several | - | 981540.3.971.peg | -
2HIBUP_Ste: beta-glucuronidase reaction product export,2-hydroxy-S-ibuprofen | 2-hydroxy-S-ibuprofen [cytosol] => 2-hydroxy-S-ibuprofen [extracellular space] | several | - | - | -
2OH_CBZ_GLCt: transport of D-Glucuronate 2-Hydroxy Carbamazepine Glucuronide | 2-Hydroxy Carbamazepine Glucuronide [extracellular space] => 2-Hydroxy Carbamazepine Glucuronide [cytosol] | several | - | 981540.3.971.peg | -
2OH_CBZte: beta-glucuronidase reaction product export 2-Hydroxycarbamazepine | 2-Hydroxycarbamazepine [cytosol] => 2-Hydroxycarbamazepine [extracellular space] | several | - | - | -
2OH_MTZ_GLCt: transport of D-Glucuronate 2-Hydroxymetronidazole Glucuronide | 2-Hydroxymetronidazole Glucuronide [extracellular space] => 2-Hydroxymetronidazole Glucuronide [cytosol] | several | - | 981540.3.971.peg | -
2OH_MTZte: beta-glucuronidase reaction product export 2-Hydroxymetronidazole | 2-Hydroxymetronidazole [cytosol] => 2-Hydroxymetronidazole [extracellular space] | several | - | - | -
3HIBUPGLU_St: Transport of D-Glucuronate (in),3-hydroxy S-ibuprofen-glucuronide | 3-hydroxy S-ibuprofen-glucuronide [extracellular space] => 3-hydroxy S-ibuprofen-glucuronide [cytosol] | several | - | 981540.3.971.peg | -
3HIBUP_Ste: beta-glucuronidase reaction product export,3-hydroxy S-ibuprofen | 3-hydroxy S-ibuprofen [cytosol] => 3-hydroxy S-ibuprofen [extracellular space] | several | - | - | -
3MEACMPte: beta-glucuronidase reaction product export 3-methoxy-acetaminophen | 3-methoxy-acetaminophen [cytosol] => 3-methoxy-acetaminophen [extracellular space] | several | - | - | -
3OH_CBZ_GLCt: transport of D-Glucuronate 3-Hydroxy Carbamazepine Glucuronide | 3-Hydroxy Carbamazepine Glucuronide [extracellular space] => 3-Hydroxy Carbamazepine Glucuronide [cytosol] | several | - | 981540.3.971.peg | -
3OH_CBZte: beta-glucuronidase reaction product export 3-Hydroxycarbamazepine | 3-Hydroxycarbamazepine [cytosol] => 3-Hydroxycarbamazepine [extracellular space] | several | - | - | -
3OH_DLOR_GLCt: transport of D-Glucuronate 3-Hydroxydesloratadine Glucuronide | 3-Hydroxydesloratadine Glucuronide [extracellular space] => 3-Hydroxydesloratadine Glucuronide [cytosol] | several | - | 981540.3.971.peg | -
3OH_DLORte: beta-glucuronidase reaction product export 3-Hydroxydesloratadine | 3-Hydroxydesloratadine [cytosol] => 3-Hydroxydesloratadine [extracellular space] | several | - | - | -
3OH_MDEA_GLCt: transport of D-Glucuronate 3-Hydroxy N-Desethylamiodarone Glucuronide (3-Hydroxy_MDEA_Glc) (M15) | 3-Hydroxy N-Desethylamiodarone Glucuronide (3-Hydroxy_MDEA_Glc) (M15) [extracellular space] => 3-Hydroxy N-Desethylamiodarone Glucuronide (3-Hydroxy_MDEA_Glc) (M15) [cytosol] | several | - | 981540.3.971.peg | -
3OH_MDEAte: beta-glucuronidase reaction product export 3-Hydroxy N-Desethylamiodarone (3-Hydroxy_MDEA) (M8) | 3-Hydroxy N-Desethylamiodarone (3-Hydroxy_MDEA) (M8) [cytosol] => 3-Hydroxy N-Desethylamiodarone (3-Hydroxy_MDEA) (M8) [extracellular space] | several | - | - | -
3OH_MXN_GLCt: transport of D-Glucuronate 3-Hydroxymorphinan O-Glucuronide | 3-Hydroxymorphinan O-Glucuronide [extracellular space] => 3-Hydroxymorphinan O-Glucuronide [cytosol] | several | - | 981540.3.971.peg | -
3OH_MXNte: beta-glucuronidase reaction product export 3-Hydroxymorphinan | 3-Hydroxymorphinan [cytosol] => 3-Hydroxymorphinan [extracellular space] | several | - | - | -
4DH_TPNO_1GLCt: transport of D-Glucuronate 4-Dehydroxytempol 1-O-Glucuronide | 4-Dehydroxytempol 1-O-Glucuronide [extracellular space] => 4-Dehydroxytempol 1-O-Glucuronide [cytosol] | several | - | 981540.3.971.peg | -
4DH_TPNOte: beta-glucuronidase reaction product export 4-Dehydroxytempol | 4-Dehydroxytempol [cytosol] => 4-Dehydroxytempol [extracellular space] | several | - | - | -
4HMDGLUCt: transport of D-Glucuronate 4-OH-midazolam-glucuronide | 4-OH-midazolam-glucuronide [extracellular space] => 4-OH-midazolam-glucuronide [cytosol] | several | - | 981540.3.971.peg | -
4OHMDZte: beta-glucuronidase reaction product export 4-OH-midazolam | 4-OH-midazolam [cytosol] => 4-OH-midazolam [extracellular space] | several | - | - | -
4OH_DCF_GLCt: transport of D-Glucuronate 4-Hydroxydiclofenac Glucuronide | 4-Hydroxydiclofenac Glucuronide [extracellular space] => 4-Hydroxydiclofenac Glucuronide [cytosol] | several | - | 981540.3.971.peg | -
4OH_DCFte: beta-glucuronidase reaction product export 4-Hydroxydiclofenac | 4-Hydroxydiclofenac [cytosol] => 4-Hydroxydiclofenac [extracellular space] | several | - | - | -
4OH_KP_GLCt: transport of D-Glucuronate 4-Hydroxybenzyl Ketoprofen Glucuronide | 4-Hydroxybenzyl Ketoprofen Glucuronide [extracellular space] => 4-Hydroxybenzyl Ketoprofen Glucuronide [cytosol] | several | - | 981540.3.971.peg | -
4OH_KPte: beta-glucuronidase reaction product export 4-Hydroxybenzyl Ketoprofen | 4-Hydroxybenzyl Ketoprofen [cytosol] => 4-Hydroxybenzyl Ketoprofen [extracellular space] | several | - | - | -
4OH_LEVOLE_GLCt: transport of D-Glucuronate 4-Hydroxy Levamisole Glucuronide | 4-Hydroxy Levamisole Glucuronide [extracellular space] => 4-Hydroxy Levamisole Glucuronide [cytosol] | several | - | 981540.3.971.peg | -
4OH_LEVOLEte: beta-glucuronidase reaction product export 4-Hydroxy Levamisole (M1) | 4-Hydroxy Levamisole (M1) [cytosol] => 4-Hydroxy Levamisole (M1) [extracellular space] | several | - | - | -
4OH_METH_GLCt: transport of D-Glucuronate 4-Hydroxymethamphetamine Glucuronide | 4-Hydroxymethamphetamine Glucuronide [extracellular space] => 4-Hydroxymethamphetamine Glucuronide [cytosol] | several | - | 981540.3.971.peg | -
4OH_METHte: beta-glucuronidase reaction product export 4-Hydroxymethamphetamine | 4-Hydroxymethamphetamine [cytosol] => 4-Hydroxymethamphetamine [extracellular space] | several | - | - | -
4OH_PROPL_GLCt: transport of D-Glucuronate 4-Hydroxypropranolol Glucuronide | 4-Hydroxypropranolol Glucuronide [extracellular space] => 4-Hydroxypropranolol Glucuronide [cytosol] | several | - | 981540.3.971.peg | -
4OH_PROPLte: beta-glucuronidase reaction product export 4-Hydroxypropanolol | 4-Hydroxypropanolol [cytosol] => 4-Hydroxypropanolol [extracellular space] | several | - | - | -
4OH_TRZ_GLCt: transport of D-Glucuronate 4-Hydroxy Triazolam Glucuronide | 4-Hydroxy Triazolam Glucuronide [extracellular space] => 4-Hydroxy Triazolam Glucuronide [cytosol] | several | - | 981540.3.971.peg | -
4OH_TRZte: beta-glucuronidase reaction product export 4-Hydroxytriazolam | 4-Hydroxytriazolam [cytosol] => 4-Hydroxytriazolam [extracellular space] | several | - | - | -
4OH_VCZ_GLCt: transport of D-Glucuronate 4-Hydroxyvoriconazole Glucuronide | 4-Hydroxyvoriconazole Glucuronide [extracellular space] => 4-Hydroxyvoriconazole Glucuronide [cytosol] | several | - | 981540.3.971.peg | -
4OH_VCZte: beta-glucuronidase reaction product export 4-Hydroxyvoriconazole | 4-Hydroxyvoriconazole [cytosol] => 4-Hydroxyvoriconazole [extracellular space] | several | - | - | -
5OHFVSGLUt: transport of D-Glucuronate 5-hydroxy-fluvastatin-glucuronide | 5-hydroxy-fluvastatin-glucuronide [extracellular space] => 5-hydroxy-fluvastatin-glucuronide [cytosol] | several | - | 981540.3.971.peg | -
5OHFVSte: beta-glucuronidase reaction product export 5-hydroxy-fluvastatin | 5-hydroxy-fluvastatin [cytosol] => 5-hydroxy-fluvastatin [extracellular space] | several | - | - | -
5OH_SULFP_GLCt: transport of D-Glucuronate 5-Hydroxy-Sulfapyridine-O-Glucuronide | 5-Hydroxy-Sulfapyridine-O-Glucuronide [extracellular space] => 5-Hydroxy-Sulfapyridine-O-Glucuronide [cytosol] | several | - | 981540.3.971.peg | -
5OH_SULFPte: beta-glucuronidase reaction product export 5-Hydroxy-Sulfapyridine | 5-Hydroxy-Sulfapyridine [cytosol] => 5-Hydroxy-Sulfapyridine [extracellular space] | several | - | - | -
6BHGLZGLCt: transport of D-Glucuronate 6-beta-OH-gliclazide-glucuronide | 6-beta-OH-gliclazide-glucuronide [extracellular space] => 6-beta-OH-gliclazide-glucuronide [cytosol] | several | - | 981540.3.971.peg | -
6BHGLZte: beta-glucuronidase reaction product export 6-beta-OH-gliclazide | 6-beta-OH-gliclazide [cytosol] => 6-beta-OH-gliclazide [extracellular space] | several | - | - | -
6OHFVSGLUt: transport of D-Glucuronate 6-hydroxy-fluvastatin-glucuronide | 6-hydroxy-fluvastatin-glucuronide [extracellular space] => 6-hydroxy-fluvastatin-glucuronide [cytosol] | several | - | 981540.3.971.peg | -
6OHFVSte: beta-glucuronidase reaction product export 6-hydroxy-fluvastatin | 6-hydroxy-fluvastatin [cytosol] => 6-hydroxy-fluvastatin [extracellular space] | several | - | - | -
7BHGLZGLCt: Transport of D-Glucuronate (in),7-beta-OH-gliclazide-glucuronide | 7-beta-OH-gliclazide-glucuronide [extracellular space] => 7-beta-OH-gliclazide-glucuronide [cytosol] | several | - | 981540.3.971.peg | -
7BHGLZte: beta-glucuronidase reaction product export,7-beta-OH-gliclazide | 7-beta-OH-gliclazide [cytosol] => 7-beta-OH-gliclazide [extracellular space] | several | - | - | -
7OH_EFV_GLCt: transport of D-Glucuronate 7-hydroxy-Efavirenz Glucuronide | 7-hydroxy-Efavirenz Glucuronide [extracellular space] => 7-hydroxy-Efavirenz Glucuronide [cytosol] | several | - | 981540.3.971.peg | -
7OH_EFVte: beta-glucuronidase reaction product export 7-hydroxy-Efavirenz | 7-hydroxy-Efavirenz [cytosol] => 7-hydroxy-Efavirenz [extracellular space] | several | - | - | -
814DIOH_EFV_GLCt: transport of D-Glucuronate 8 14-Dihydroxyefavirenz Glucuronide | 8,14-Dihydroxyefavirenz Glucuronide [extracellular space] => 8,14-Dihydroxyefavirenz Glucuronide [cytosol] | several | - | 981540.3.971.peg | -
814DIOH_EFVte: beta-glucuronidase reaction product export 8 14-Dihydroxyefavirenz | 8,14-Dihydroxyefavirenz [cytosol] => 8,14-Dihydroxyefavirenz [extracellular space] | several | - | - | -
8OH_EFV_GLCt: transport of D-Glucuronate 8-hydroxy-Efavirenz Glucuronide | 8-hydroxy-Efavirenz Glucuronide [extracellular space] => 8-hydroxy-Efavirenz Glucuronide [cytosol] | several | - | 981540.3.971.peg | -
8OH_EFVte: beta-glucuronidase reaction product export 8-hydroxy-Efavirenz | 8-hydroxy-Efavirenz [cytosol] => 8-hydroxy-Efavirenz [extracellular space] | several | - | - | -
ACALDt: Acetaldehyde Reversible Transport | Acetaldehyde [extracellular space] <=> Acetaldehyde [cytosol] | several | - | - | -
ACGApts: N-Acetyl-D-glucosamine transport via PEP:Pyr PTS | N-acetyl-D-glucosamine [extracellular space] + Phosphoenolpyruvate [cytosol] => N-acetyl-D-glucosamine 6-phosphate(2-) [cytosol] + Pyruvate [cytosol] | several | 2.7.1.69 | SGPB_RS03970 and SGPB_RS03970 and unknown gene and SGPB_RS03385 | -
ACMPGLUt: transport of D-Glucuronate Acetaminophen glucuronide | Acetaminophen glucuronide [extracellular space] => Acetaminophen glucuronide [cytosol] | several | - | 981540.3.971.peg | -
ACMP_GLCt: transport of D-Glucuronate Acetaminophen Glucuronide | Acetaminophen Glucuronide [extracellular space] => Acetaminophen Glucuronide [cytosol] | several | - | 981540.3.971.peg | -
ACMPte: beta-glucuronidase reaction product export Acetaminophen | acetaminophen/ paracetamol [cytosol] => acetaminophen/ paracetamol [extracellular space] | several | - | - | -
AC_AMN_B_GLY_GLCt: transport of D-Glucuronate Acetyl 4-Aminobenzoylglycine Glucuronide | Acetyl 4-Aminobenzoylglycine Glucuronide [extracellular space] => Acetyl 4-Aminobenzoylglycine Glucuronide [cytosol] | several | - | 981540.3.971.peg | -
AC_AMN_B_GLYte: beta-glucuronidase reaction product export Acetyl 4-Aminobenzoylglycine | Acetyl 4-Aminobenzoylglycine [cytosol] => Acetyl 4-Aminobenzoylglycine [extracellular space] | several | - | - | -
ACtr: acetate transporter | Acetate [extracellular space] <=> Acetate [cytosol] | several | - | - | -
ALAASPabc: L-alanyl-L-aspartate transport via ABC system | L-alanyl-L-aspartate [extracellular space] + ATP [cytosol] + H2O [cytosol] => ADP [cytosol] + L-alanyl-L-aspartate [cytosol] + H+ [cytosol] + phosphate [cytosol] | several | - | SGPB_RS01610 or SGPB_RS01600 or SGPB_RS01605 or (SGPB_RS06840 or SGPB_RS01590) | -
ALAGLNabc: L-alanyl-L-glutamine transport via ABC system | L-alanyl-L-glutamine [extracellular space] + ATP [cytosol] + H2O [cytosol] => ADP [cytosol] + L-alanyl-L-glutamine [cytosol] + H+ [cytosol] + phosphate [cytosol] | several | - | SGPB_RS01610 or SGPB_RS01600 or SGPB_RS01605 or (SGPB_RS01590 or SGPB_RS06840) | -
ALAGLUabc: L-alanyl-L-glutamate transport via ABC system | L-alanyl-L-glutamate [extracellular space] + ATP [cytosol] + H2O [cytosol] => ADP [cytosol] + L-alanyl-L-glutamate [cytosol] + H+ [cytosol] + phosphate [cytosol] | several | - | SGPB_RS01610 or SGPB_RS01600 or SGPB_RS01605 or (SGPB_RS06840 or SGPB_RS01590) | -
ALAGLYabc: L-alanylglycine transport via ABC system | L-alanylglycine [extracellular space] + ATP [cytosol] + H2O [cytosol] => ADP [cytosol] + L-alanylglycine [cytosol] + H+ [cytosol] + phosphate [cytosol] | several | - | SGPB_RS01610 or SGPB_RS01600 or SGPB_RS01605 or (SGPB_RS01590 or SGPB_RS06840) | -
ALAHISabc: L-alanyl-L-histidine transport via ABC system | L-alanyl-L-histidine [extracellular space] + ATP [cytosol] + H2O [cytosol] => ADP [cytosol] + L-alanyl-L-histidine [cytosol] + H+ [cytosol] + phosphate [cytosol] | several | - | SGPB_RS01610 or SGPB_RS01600 or SGPB_RS01605 or (SGPB_RS01590 or SGPB_RS06840) | -
ALALEUabc: L-alanyl-L-leucine transport via ABC system | L-alanyl-L-leucine [extracellular space] + ATP [cytosol] + H2O [cytosol] => ADP [cytosol] + L-alanyl-L-leucine [cytosol] + H+ [cytosol] + phosphate [cytosol] | several | - | SGPB_RS01610 or SGPB_RS01600 or SGPB_RS01605 or (SGPB_RS01590 or SGPB_RS06840) | -
ALATHRabc: L-alanyl-L-threonine transport via ABC system | L-alanyl-L-threonine [extracellular space] + ATP [cytosol] + H2O [cytosol] => ADP [cytosol] + L-alanyl-L-threonine [cytosol] + H+ [cytosol] + phosphate [cytosol] | several | - | SGPB_RS01610 or SGPB_RS01600 or SGPB_RS01605 or (SGPB_RS01590 or SGPB_RS06840) | -
ALAt2r: L-Alanine Reversible Transport via Proton Symport | L-alanine [extracellular space] + H+ [extracellular space] <=> L-alanine [cytosol] + H+ [cytosol] | several | - | - | -
ALPZ_4OH_GLCt: transport of D-Glucuronate 4-Hydroxyalprazolam Glucuronide | 4-Hydroxyalprazolam Glucuronide [extracellular space] => 4-Hydroxyalprazolam Glucuronide [cytosol] | several | - | 981540.3.971.peg | -
ALPZ_4OHte: beta-glucuronidase reaction product export 4-Hydroxyalprazolam | 4-Hydroxyalprazolam [cytosol] => 4-Hydroxyalprazolam [extracellular space] | several | - | - | -
ALPZ_AOH_GLCt: transport of D-Glucuronate Alpha-Hydroxyalprazolam Glucuronide | Alpha-Hydroxyalprazolam Glucuronide [extracellular space] => Alpha-Hydroxyalprazolam Glucuronide [cytosol] | several | - | 981540.3.971.peg | -
ALPZ_AOHte: beta-glucuronidase reaction product export Alpha-Hydroxyalprazolam | Alpha-Hydroxyalprazolam [cytosol] => Alpha-Hydroxyalprazolam [extracellular space] | several | - | - | -
AM14_GLCt: transport of D-Glucuronate Desmethylalfentanil Glucuronide (AM14 Glucuronide) | Desmethylalfentanil Glucuronide (AM14 Glucuronide) [extracellular space] => Desmethylalfentanil Glucuronide (AM14 Glucuronide) [cytosol] | several | - | 981540.3.971.peg | -
AM14te: beta-glucuronidase reaction product export Desmethylalfentanil (AM14) | Desmethylalfentanil (AM14) [cytosol] => Desmethylalfentanil (AM14) [extracellular space] | several | - | - | -
AM1CCSte: beta-glucuronidase reaction product export AM1c (cyclosporine) | AM1c (cyclosporine) [cytosol] => AM1c (cyclosporine) [extracellular space] | several | - | - | -
AM1CGLCt: transport of D-Glucuronate AM1c-glucuronide (cyclosporine) | AM1c-glucuronide (cyclosporine) [extracellular space] => AM1c-glucuronide (cyclosporine) [cytosol] | several | - | 981540.3.971.peg | -
AM5_GLCt: transport of D-Glucuronate N-(4-Hydroxyphenyl)Propanamide Glucuronide (AM5 Glucuronide) | N-(4-Hydroxyphenyl)Propanamide Glucuronide (AM5 Glucuronide) [extracellular space] => N-(4-Hydroxyphenyl)Propanamide Glucuronide (AM5 Glucuronide) [cytosol] | several | - | 981540.3.971.peg | -
AM5te: beta-glucuronidase reaction product export N-(4-Hydroxyphenyl)Propanamide (AM5) | N-(4-Hydroxyphenyl)Propanamide (AM5) [cytosol] => N-(4-Hydroxyphenyl)Propanamide (AM5) [extracellular space] | several | - | - | -
AM6_GLCt: transport of D-Glucuronate Desmethylnoralfentanil Glucuronide (AM6 Glucuronide) | Desmethylnoralfentanil Glucuronide (AM6 Glucuronide) [extracellular space] => Desmethylnoralfentanil Glucuronide (AM6 Glucuronide) [cytosol] | several | - | 981540.3.971.peg | -
AM6te: beta-glucuronidase reaction product export Desmethylnoralfentanil (AM6) | Desmethylnoralfentanil (AM6) [cytosol] => Desmethylnoralfentanil (AM6) [extracellular space] | several | - | - | -
AMIO_C_GLCt: transport of D-Glucuronate Carboxylamiodarone Glucuronide (M19) | Carboxylamiodarone Glucuronide (M19) [extracellular space] => Carboxylamiodarone Glucuronide (M19) [cytosol] | several | - | 981540.3.971.peg | -
AMIO_Cte: beta-glucuronidase reaction product export Carboxylamiodarone (M12) | Carboxylamiodarone (M12) [cytosol] => Carboxylamiodarone (M12) [extracellular space] | several | - | - | -
AMIO_GLCt: transport of D-Glucuronate Amiodarone Glucuronide (M16) | Amiodarone Glucuronide (M16) [extracellular space] => Amiodarone Glucuronide (M16) [cytosol] | several | - | 981540.3.971.peg | -
AMIOte: beta-glucuronidase reaction product export Amiodarone | Amiodarone [cytosol] => Amiodarone [extracellular space] | several | - | - | -
AMNTD_M6_GLCt: transport of D-Glucuronate Amantadine M6 Glucuronide | Amantadine M6 Glucuronide [extracellular space] => Amantadine M6 Glucuronide [cytosol] | several | - | 981540.3.971.peg | -
AMNTD_M6te: beta-glucuronidase reaction product export Oxidation Product Of M3 M6 | Oxidation Product Of M3 M6 [cytosol] => Oxidation Product Of M3 M6 [extracellular space] | several | - | - | -
AMN_B_GLY_GLCt: transport of D-Glucuronate 4-Aminobenzoylglycine Glucuronide | 4-Aminobenzoylglycine Glucuronide [extracellular space] => 4-Aminobenzoylglycine Glucuronide [cytosol] | several | - | 981540.3.971.peg | -
AMN_B_GLYte: beta-glucuronidase reaction product export 4-Aminobenzoylglycine | 4-Aminobenzoylglycine [cytosol] => 4-Aminobenzoylglycine [extracellular space] | several | - | - | -
ARBTpts: arbutin transport via PEP:Pyr PTS | Arbutin [extracellular space] + Phosphoenolpyruvate [cytosol] => Arbutin 6-phosphate [cytosol] + Pyruvate [cytosol] | several | - | (SGPB_RS09980 or SGPB_RS07545 or SGPB_RS05615 or SGPB_RS07655 or SGPB_RS06850) and (SGPB_RS06850 or SGPB_RS07655 or SGPB_RS05615 or SGPB_RS07545 or SGPB_RS09980) and unknown gene and (SGPB_RS09980 or SGPB_RS07545 or SGPB_RS05615 or SGPB_RS07655 or SGPB_RS06850) and SGPB_RS03385 | -
ARBabc: L-arabinose transport via ABC system | L-arabinose [extracellular space] + ATP [cytosol] + H2O [cytosol] => ADP [cytosol] + L-arabinose [cytosol] + H+ [cytosol] + phosphate [cytosol] | several | 3.6.3.17 | ((SGPB_RS07830 or SGPB_RS01090) and (SGPB_RS07825 or SGPB_RS01080) and (SGPB_RS01085 or SGPB_RS07835)) or SGPB_RS00995 | -
ATVACIDte: beta-glucuronidase reaction product export atorvastatin-acid | atorvastatin-acid [cytosol] => atorvastatin-acid [extracellular space] | several | - | - | -
ATVACYLGLUCt: transport of D-Glucuronate atorvastatin-acyl-glucuronide / G2 | atorvastatin-acyl-glucuronide / G2 [extracellular space] => atorvastatin-acyl-glucuronide / G2 [cytosol] | several | - | 981540.3.971.peg | -
ATVETHGLUCt: transport of D-Glucuronate atorvastatin-ether-glucuronide -G1 | atorvastatin-ether-glucuronide -G1 [extracellular space] => atorvastatin-ether-glucuronide -G1 [cytosol] | several | - | 981540.3.971.peg | -
ATVLACGLUCt: transport of D-Glucuronate atorvastatin-lactone-ether-glucuronide / G3 | atorvastatin-lactone-ether-glucuronide / G3 [extracellular space] => atorvastatin-lactone-ether-glucuronide / G3 [cytosol] | several | - | 981540.3.971.peg | -
ATVLACte: beta-glucuronidase reaction product export atorvastatin-lactone | atorvastatin-lactone [cytosol] => atorvastatin-lactone [extracellular space] | several | - | - | -
BHPM_GLCt: transport of D-Glucuronate Bis-(P-Hydroxy-Phenyl)-Pyridyl-2-Methane Glucuronide | Bis-(P-Hydroxy-Phenyl)-Pyridyl-2-Methane Glucuronide [extracellular space] => Bis-(P-Hydroxy-Phenyl)-Pyridyl-2-Methane Glucuronide [cytosol] | several | - | 981540.3.971.peg | -
BHPMte: beta-glucuronidase reaction product export (Bis-(P-Hydroxyphenyl)-Pyridyl-2-Methane | (Bis-(P-Hydroxyphenyl)-Pyridyl-2-Methane [cytosol] => (Bis-(P-Hydroxyphenyl)-Pyridyl-2-Methane [extracellular space] | several | - | - | -
BILR_355te: beta-glucuronidase reaction product export BILR 355 | BILR 355 [cytosol] => BILR 355 [extracellular space] | several | - | - | -
BILR_M10t: transport of D-Glucuronate BILR M10 | BILR M10 [extracellular space] => BILR M10 [cytosol] | several | - | 981540.3.971.peg | -
BILR_M12t: transport of D-Glucuronate BILR M12 | BILR M12 [extracellular space] => BILR M12 [cytosol] | several | - | 981540.3.971.peg | -
BILR_M14te: beta-glucuronidase reaction product export BILR M14 | BILR M14 [cytosol] => BILR M14 [extracellular space] | several | - | - | -
BILR_M15t: transport of D-Glucuronate BILR M15 | BILR M15 [extracellular space] => BILR M15 [cytosol] | several | - | 981540.3.971.peg | -
BILR_M16t: transport of D-Glucuronate BILR M16 | BILR M16 [extracellular space] => BILR M16 [cytosol] | several | - | 981540.3.971.peg | -
BILR_M7te: beta-glucuronidase reaction product export BILR M7 | BILR M7 [cytosol] => BILR M7 [extracellular space] | several | - | - | -
BSN_GLCt: transport of D-Glucuronate Bosentan Glucuronide | Bosentan Glucuronide [extracellular space] => Bosentan Glucuronide [cytosol] | several | - | 981540.3.971.peg | -
BSNte: beta-glucuronidase reaction product export Bosentan | Bosentan [cytosol] => Bosentan [extracellular space] | several | - | - | -
BTNabc: Biotin transport via ABC system | ATP [cytosol] + Biotin [extracellular space] + H2O [cytosol] => ADP [cytosol] + Biotin [cytosol] + H+ [cytosol] + phosphate [cytosol] | several | - | SGPB_RS08895 or SGPB_RS09635 | -
BZAMt2r: Benzamide transport via proton symport | Benzamide [extracellular space] + H+ [extracellular space] <=> Benzamide [cytosol] + H+ [cytosol] | several | - | - | -
BZ_GLCt: transport of D-Glucuronate Benzoic acid glucuronide | Benzoic Acid Glucuronide [extracellular space] => Benzoic Acid Glucuronide [cytosol] | several | - | 981540.3.971.peg | -
BZte: beta-glucuronidase reaction product export Benzoate | benzoate [cytosol] => benzoate [extracellular space] | several | - | - | -
CARIBUPGLU_St: Transport of D-Glucuronate (in),S-carboxy ibuprofen glucuronide | S-carboxy ibuprofen glucuronide [extracellular space] => S-carboxy ibuprofen glucuronide [cytosol] | several | - | 981540.3.971.peg | -
CARIBUP_Ste: beta-glucuronidase reaction product export,S-carboxy ibuprofen | S-carboxy ibuprofen [cytosol] => S-carboxy ibuprofen [extracellular space] | several | - | - | -
CAt4i: Calcium transport via proton antiport, irreversible | calcium(2+) [extracellular space] + H+ [cytosol] => calcium(2+) [cytosol] + H+ [extracellular space] | several | - | - | -
CBZ_GLCt: transport of D-Glucuronate Carbamazepine Glucuronide | Carbamazepine Glucuronide [extracellular space] => Carbamazepine Glucuronide [cytosol] | several | - | 981540.3.971.peg | -
CBZte: beta-glucuronidase reaction product export Carbamazepine | Carbamazepine [cytosol] => Carbamazepine [extracellular space] | several | - | - | -
CD2abc1: cadmium transport out via ABC system | ATP [cytosol] + Cadmium [cytosol] + H2O [cytosol] => ADP [cytosol] + Cadmium [extracellular space] + H+ [cytosol] + phosphate [cytosol] | several | 3.6.3.3, 3.6.3.46 | SGPB_RS02855 or SGPB_RS01895 | -
CD6168_GLCt: transport of D-Glucuronate CD6168 Glucuronide | CD6168 Glucuronide [extracellular space] => CD6168 Glucuronide [cytosol] | several | - | 981540.3.971.peg | -
CD6168te: beta-glucuronidase reaction product export CD6168 | CD6168 [cytosol] => CD6168 [extracellular space] | several | - | - | -
CELBpts: cellobiose transport via PEPPyr PTS | cellobiose [extracellular space] + Phosphoenolpyruvate [cytosol] => 6-Phospho-beta-D-glucosyl-(1,4)-D-glucose [cytosol] + Pyruvate [cytosol] | several | - | ((SGPB_RS05555 or SGPB_RS00905 or SGPB_RS09090 or SGPB_RS07600) and (SGPB_RS09100 or SGPB_RS05545 or SGPB_RS07590 or SGPB_RS00915)) or (SGPB_RS05565 or SGPB_RS09105 or SGPB_RS07595 or SGPB_RS00900) | -
CGLYabc: L-cysteinylglycine transport via ABC system | ATP [cytosol] + L-cysteinylglycine [extracellular space] + H2O [cytosol] => ADP [cytosol] + L-cysteinylglycine [cytosol] + H+ [cytosol] + phosphate [cytosol] | several | - | SGPB_RS01610 or SGPB_RS01600 or SGPB_RS01605 or (SGPB_RS01590 or SGPB_RS06840) | -
CHLPHNCL_GLCt: transport of D-Glucuronate Chloramphenicol 3-Glucuronide | Chloramphenicol 3-Glucuronide [extracellular space] => Chloramphenicol 3-Glucuronide [cytosol] | several | - | 981540.3.971.peg | -
CLCXB_C_GLCt: transport of D-Glucuronate Carboxycelecoxib Glucuronide | Carboxycelecoxib Glucuronide [extracellular space] => Carboxycelecoxib Glucuronide [cytosol] | several | - | 981540.3.971.peg | -
CLCXB_Cte: beta-glucuronidase reaction product export Carboxycelecoxib | Carboxycelecoxib [cytosol] => Carboxycelecoxib [extracellular space] | several | - | - | -
CLCXB_GLCt: transport of D-Glucuronate Celecoxib Glucuronide | Celecoxib Glucuronide [extracellular space] => Celecoxib Glucuronide [cytosol] | several | - | 981540.3.971.peg | -
CLCXBte: beta-glucuronidase reaction product export Celecoxib | Celecoxib [cytosol] => Celecoxib [extracellular space] | several | - | - | -
CLOBI_Cte: beta-glucuronidase reaction product export Clopidogrel Carboxylic Acid | Clopidogrel Carboxylic Acid [cytosol] => Clopidogrel Carboxylic Acid [extracellular space] | several | - | - | -
CLOBI_GLCt: transport of D-Glucuronate Clopidogrel Acyl-Beta-D-Glucuronide | Clopidogrel Acyl-Beta-D-Glucuronide [extracellular space] => Clopidogrel Acyl-Beta-D-Glucuronide [cytosol] | several | - | 981540.3.971.peg | -
CO2t: CO2 Transporter via Diffusion | CO2 [extracellular space] <=> CO2 [cytosol] | several | - | - | -
COBALTt5: cobalt transport in/out via permease (no H+) | Co2+ [cytosol] <=> Co2+ [extracellular space] | several | - | SGPB_RS08850 | -
CRVSM1te: beta-glucuronidase reaction product export cerivastatin-M1 | cerivastatin-M1 [cytosol] => cerivastatin-M1 [extracellular space] | several | - | - | -
CRVSM23te: beta-glucuronidase reaction product export cerivastatin-M23 | cerivastatin-M23 [cytosol] => cerivastatin-M23 [extracellular space] | several | - | - | -
CVM1GLUCt: transport of D-Glucuronate cerivastatin-M1-glucuronide | cerivastatin-M1-glucuronide [extracellular space] => cerivastatin-M1-glucuronide [cytosol] | several | - | 981540.3.971.peg | -
CVM23GLUCt: transport of D-Glucuronate cerivastatin-M23-glucuronide | cerivastatin-M23-glucuronide [extracellular space] => cerivastatin-M23-glucuronide [cytosol] | several | - | 981540.3.971.peg | -
CYSabc: L-cysteine transport via ABC system | ATP [cytosol] + L-cysteine [extracellular space] + H2O [cytosol] => ADP [cytosol] + L-cysteine [cytosol] + H+ [cytosol] + phosphate [cytosol] | several | 3.6.3.21 | SGPB_RS02095 or SGPB_RS08600 | -
DAA_GLCt: transport of D-Glucuronate Deaminated Amiodarone Glucuronide (M14) | Deaminated Amiodarone Glucuronide (M14) [extracellular space] => Deaminated Amiodarone Glucuronide (M14) [cytosol] | several | - | 981540.3.971.peg | -
DAAte: beta-glucuronidase reaction product export Deaminated Amiodarone (M5) | Deaminated Amiodarone (M5) [cytosol] => Deaminated Amiodarone (M5) [extracellular space] | several | - | - | -
DACTt3: diacetyl transport out via proton antiport | Diacetyl [cytosol] + H+ [extracellular space] => Diacetyl [extracellular space] + H+ [cytosol] | several | - | - | -
DAPabc: M-diaminopimelic acid ABC transport | meso-2,6-Diaminoheptanedioate [extracellular space] + ATP [cytosol] + H2O [cytosol] => meso-2,6-Diaminoheptanedioate [cytosol] + ADP [cytosol] + H+ [cytosol] + phosphate [cytosol] | several | - | - | -
DCF_GLCt: transport of D-Glucuronate Diclofenac Acyl Glucuronide | Diclofenac Acyl Glucuronide [extracellular space] => Diclofenac Acyl Glucuronide [cytosol] | several | - | 981540.3.971.peg | -
DCFte: beta-glucuronidase reaction product export Diclofenac | Diclofenac [cytosol] => Diclofenac [extracellular space] | several | - | - | -
DDEA_GLCt: transport of D-Glucuronate Di-N-Desethylamiodarone Glucuronide Conjugate (DDEA_Glc) | Di-N-Desethylamiodarone Glucuronide Conjugate (DDEA_Glc) [extracellular space] => Di-N-Desethylamiodarone Glucuronide Conjugate (DDEA_Glc) [cytosol] | several | - | 981540.3.971.peg | -
DDEAte: beta-glucuronidase reaction product export Di-N-Desethylamiodarone (DDEA) | Di-N-Desethylamiodarone (DDEA) [cytosol] => Di-N-Desethylamiodarone (DDEA) [extracellular space] | several | - | - | -